Cysteine and methionine metabolism - Acidothermus cellulolyticus
KEGG pathway ace00270
Organism: Acidothermus cellulolyticus (Prokaryotes > Bacteria > Actinomycetota > Acidothermus)
The steps and any description are KEGG's general ones. This genome's genes are matched to them by orthology.
Class: Metabolism > Amino acid metabolism

## Methionine biosynthesis, aspartate => homoserine => methionine (module M00017, partly present)
1) L-Aspartate => 4-Phospho-L-aspartate. ATP + L-Aspartate <=> ADP + 4-Phospho-L-aspartate (R00480, EC 2.7.2.4). Catalysed by aspartate kinase: Acel_2012.
2) 4-Phospho-L-aspartate => L-Aspartate 4-semialdehyde. L-Aspartate 4-semialdehyde + Orthophosphate + NADP+ <=> 4-Phospho-L-aspartate + NADPH + H+ (R02291, EC 1.2.1.11). Catalysed by aspartate-semialdehyde dehydrogenase: Acel_2011.
3) L-Aspartate 4-semialdehyde <=> L-Homoserine. L-Homoserine + NAD+ <=> L-Aspartate 4-semialdehyde + NADH + H+ (R01773, EC 1.1.1.3). Catalysed by homoserine dehydrogenase: Acel_0630. Alternatively: L-Homoserine + NADP+ <=> L-Aspartate 4-semialdehyde + NADPH + H+ (R01775, EC 1.1.1.3). Catalysed by homoserine dehydrogenase: Acel_0630.
4) L-Homoserine <=> O-Succinyl-L-homoserine. Reaction R01777. No gene is listed for this step.
5) O-Succinyl-L-homoserine => L-Cystathionine. Reaction R03260. No gene is listed for this step.
6) From the product of step 3: L-Homoserine => O-Phospho-L-homoserine. ATP + L-Homoserine <=> ADP + O-Phospho-L-homoserine (R01771, EC 2.7.1.39). Catalysed by homoserine kinase: Acel_0632.
7) O-Phospho-L-homoserine => L-Cystathionine. Reaction R13363. No gene is listed for this step.
8) L-Cystathionine => L-Homocysteine. Reaction R01286. No gene is listed for this step.
9) L-Homocysteine => L-Methionine. 5-Methyltetrahydrofolate + L-Homocysteine <=> Tetrahydrofolate + L-Methionine (R00946, EC 2.1.1.13). Catalysed by 5-methyltetrahydrofolate--homocysteine methyltransferase: Acel_1174. Alternatively: 5-Methyltetrahydropteroyltri-L-glutamate + L-Homocysteine <=> Tetrahydropteroyltri-L-glutamate + L-Methionine (R04405, EC 2.1.1.14). Catalysed by 5-methyltetrahydropteroyltriglutamate--homocysteine methyltransferase: Acel_1723.

## Methionine degradation (module M00035, partly present)
1) L-Methionine => S-Adenosyl-L-methionine. Orthophosphate + Diphosphate + S-Adenosyl-L-methionine <=> ATP + L-Methionine + H2O (R00177, EC 2.5.1.6). Catalysed by S-adenosylmethionine synthetase: Acel_1290.
2) S-Adenosyl-L-methionine => S-Adenosyl-L-homocysteine. Reaction R04858. No gene is listed for this step.
3) S-Adenosyl-L-homocysteine => L-Homocysteine. S-Adenosyl-L-homocysteine + H2O <=> Adenosine + L-Homocysteine (R00192, EC 3.13.2.1). Catalysed by adenosylhomocysteinase: Acel_0468.
4) L-Serine + L-Homocysteine => L-Cystathionine. Reaction R01290. No gene is listed for this step.

## Further reactions
* 5'-Methylthioadenosine => S-Methyl-5-thio-D-ribose 1-phosphate. 5'-Methylthioadenosine + Orthophosphate <=> Adenine + S-Methyl-5-thio-D-ribose 1-phosphate (R01402, EC 2.4.2.28). Catalysed by 5'-methylthioadenosine phosphorylase: Acel_0158; purine-nucleoside/S-methyl-5'-thioadenosine phosphorylase / adenosine deaminase: Acel_1013.
* L-Cystathionine <=> L-Cysteine. L-Cystathionine + H2O <=> L-Cysteine + Ammonia + 2-Oxobutanoate (R01001, EC 4.4.1.1). Catalysed by cystathionine gamma-lyase: Acel_1425.
* 2-Oxobutanoate <=> (S)-2-Aminobutanoate. (S)-2-Aminobutanoate + 2-Oxoglutarate <=> 2-Oxobutanoate + L-Glutamate (R10991, EC 2.6.1.42). Catalysed by branched-chain amino acid aminotransferase: Acel_0711.
* L-Cysteine <=> Pyruvate. L-Cysteine + H2O <=> Hydrogen sulfide + Pyruvate + Ammonia (R00782, EC 4.4.1.1). Catalysed by cystathionine gamma-lyase: Acel_1425.
* 3-Sulfino-L-alanine => 3-Sulfinylpyruvate. 3-Sulfino-L-alanine + 2-Oxoglutarate <=> 3-Sulfinylpyruvate + L-Glutamate (R02619, EC 2.6.1.1). Catalysed by aspartate aminotransferase: Acel_0292.
* Mercaptopyruvate => Pyruvate. Mercaptopyruvate + Thioredoxin <=> Hydrogen sulfide + Pyruvate + Thioredoxin disulfide (R03105, EC 2.8.1.2). Catalysed by thiosulfate/3-mercaptopyruvate sulfurtransferase: Acel_0059, Acel_1417.
* L-Cysteine <=> Mercaptopyruvate. L-Cysteine + 2-Oxoglutarate <=> Mercaptopyruvate + Glutamate (R00896, EC 2.6.1.1). Catalysed by aspartate aminotransferase: Acel_0292.
* L-Cysteate <=> 3-Sulfopyruvate. L-Cysteate + 2-Oxoglutarate <=> 3-Sulfopyruvate + L-Glutamate (R02433, EC 2.6.1.1). Catalysed by aspartate aminotransferase: Acel_0292.
* L-Cystine => Thiocysteine. L-Cystine + H2O <=> Pyruvate + Ammonia + Thiocysteine (R02408, EC 4.4.1.1). Catalysed by cystathionine gamma-lyase: Acel_1425.
* L-Serine => Dehydroalanine. L-Serine <=> Dehydroalanine + H2O (R00590, EC 4.3.1.17). Catalysed by L-serine dehydratase: Acel_1846.
* O-Phospho-L-serine <=> 3-Phosphonooxypyruvate. O-Phospho-L-serine + 2-Oxoglutarate <=> 3-Phosphonooxypyruvate + L-Glutamate (R04173, EC 2.6.1.52). Catalysed by phosphoserine aminotransferase: Acel_0114.
* 3-Phosphonooxypyruvate <=> 3-Phospho-D-glycerate. 3-Phospho-D-glycerate + NAD+ <=> 3-Phosphonooxypyruvate + NADH + H+ (R01513, EC 1.1.1.95). Catalysed by D-3-phosphoglycerate dehydrogenase / 2-oxoglutarate reductase: Acel_0709.
* (2R)-3-Sulfolactate <=> 3-Sulfopyruvate. (2R)-3-Sulfolactate + NAD+ <=> 3-Sulfopyruvate + NADH + H+ (R07136, EC 1.1.1.37). Catalysed by malate dehydrogenase: Acel_0387.
